Organism: Schrenkiella parvula
Source: MapMan bin assignment (PLAZA 5.0)

Helicase (1):
Sp1g14940

R-loop removal (10):
Sp2g20120 Sp4g13630 Sp4g14400 Sp3g03470 Sp1g21400 Sp4g16470 Sp7g30190 Sp1g25130 Sp1g05000 Sp3g00650

MapMan bin: RNA biosynthesis > RNA polymerase II-dependent transcription > transcription termination
Identifier: 15.3.6
Parent bin: RNA biosynthesis > RNA polymerase II-dependent transcription
Child terms with annotated genes: RNA biosynthesis > RNA polymerase II-dependent transcription > transcription termination > helicase (SEN1) (1); RNA biosynthesis > RNA polymerase II-dependent transcription > transcription termination > R-loop removal (10)
